EIF5A hypusination in Fusarium anthophilum

Class: Protein modification. Proteins placed by automatic annotation (unreviewed entries).

Member: deoxyhypusine monooxygenase (EC 1.14.99.29). Genes: LIA1 (FANTH_10956, A0A8H4YZ75)
  [eIF5A protein]-deoxyhypusine + AH2 + O2 = [eIF5A protein]-hypusine + A + H2O [RHEA:14101]
